Valine, leucine and isoleucine degradation in Corynebacterium incognitum
Subsystem of 2754725.3 (emmamglass/ProbioticsAndWomensHealth), a genome-scale metabolic model of Corynebacterium incognitum. It holds 11 reactions and 15 genes.
The model file names no subsystems; reactions are grouped by the subsystem or pathway that their identifiers have in BiGG, VMH, KEGG or MetaCyc, so a group may be only a fragment of its pathway.
The model names genes by KEGG entries, such as blut:EW640_11700. These are probably homologs, not this organism's own genes.

1. 3-Hydroxy-2-methylpropanoate:NAD+ oxidoreductase (rxn35544_c), EC 1.1.1.31, 1.1.1.35
   (2R)-3-hydroxy-2-methylpropanoate + NAD ⇌ (2S)-2-methyl-3-oxopropanoate + NADH + H+  (cytosol)
   Genes: blut:EW640_11700 or ccg:CCASEI_02355

2. (S)-Methylmalonate semialdehyde:NAD+ oxidoreductase (rxn32720_c), EC 1.2.1.3
   3-Oxo-2-methylpropanoate + H2O + NAD ⇌ Methylmalonate + NADH + 2 H+  (cytosol)
   Genes: sld:T261_0279 or bme:BMEII0141

3. Isovaleryl-Coa Dehydrogenase (rxn27956_c), EC 1.3.8.4, 1.3.99.10, 1.3.99.3
   Isovaleryl-CoA + FAD ⇌ Dimethylacryloyl-CoA + FADH2  (cytosol)
   Genes: boz:DBV39_08730

4. Enoyl-Coa Hydratase, 3-Hydroxyisovaleryl-Coa Forming (rxn35541_c), EC 4.2.1.17
   H2O + Dimethylacryloyl-CoA ⇌ 3-Hydroxyisovaleryl-CoA  (cytosol)
   Genes: dex:HWD60_13890 or ccj:UL81_04015 or cstr:CBE89_09225

5. Acetyl-Coa C-Acyltransferase (rxn33120_c), EC 2.3.1.16, 2.3.1.9
   2-Methylacetoacetyl-CoA + CoA ⇌ Acetyl-CoA + Propionyl-CoA  (cytosol)
   Genes: cef:CE0673

6. Propionyl-Coa Carboxylase (rxn20619_c), EC 6.4.1.3
   ATP + Propionyl-CoA + H2CO3 → D-methylmalonyl-CoA + ADP + Phosphate + H+  (cytosol)
   Genes: csta:CSTAT_03140 or cfc:CFLV_02910 or camg:CAMM_03275 or cpg:CP316_10075 or ccj:UL81_02615

7. (S)-3-Hydroxyisobutyryl-CoA hydro-lyase (rxn02949_c), EC 4.2.1.17
   Methacrylyl-CoA + H2O ⇌ (S)-3-Hydroxyisobutyryl-CoA  (cytosol)
   Genes: dex:HWD60_13890 or ccj:UL81_04015 or cstr:CBE89_09225

8. Unsaturated Acyl-Coa Hydratase (rxn37861_c), EC 4.2.1.17
   2-methyl-3-hydroxy-butyryl-CoA ⇌ Tiglyl-CoA + H2O  (cytosol)
   Genes: dex:HWD60_13890 or ccj:UL81_04015 or cstr:CBE89_09225

9. Valine Transaminase (rxn38055_c), EC 2.6.1.42, 2.6.1.6
   2-Oxoglutarate + L-Valine ⇌ L-Glutamate + 3-Methyl-2-oxobutanoate  (cytosol)
   Genes: csp:WM42_2244

10. Isoleucine Transaminase (rxn38053_c), EC 2.6.1.42
   L-Isoleucine + 2-Oxoglutarate ⇌ L-Glutamate + 3MOP  (cytosol)
   Genes: csp:WM42_2244

11. BRANCHED-CHAINAMINOTRANSFERLEU-RXN (rxn38054_c), EC 2.6.1.42, 2.6.1.6, 2.6.1.67
   L-Leucine + 2-Oxoglutarate ⇌ 4MOP + L-Glutamate  (cytosol)
   Genes: csp:WM42_2244

Genes: csta:CSTAT_03140, cfc:CFLV_02910, camg:CAMM_03275, cpg:CP316_10075, ccj:UL81_02615, blut:EW640_11700, ccg:CCASEI_02355, sld:T261_0279, bme:BMEII0141, boz:DBV39_08730, cef:CE0673, dex:HWD60_13890, ccj:UL81_04015, cstr:CBE89_09225, csp:WM42_2244